MapMan bin: Polyamine metabolism > polyamine degradation > FAD-dependent polyamine oxidase activities > polyamine oxidase (PAO5)
Species: Elaeis guineensis
Database: MapMan bin assignment (PLAZA 5.0)
Identifier: 8.5.2.3
Parent bin: Polyamine metabolism > polyamine degradation > FAD-dependent polyamine oxidase activities

Genes assigned to this bin (2):
- p5.00_sc00028_p0074
- p5.00_sc00027_p0040
